AGORA2 Collinsella aerofaciens ERR1204034: Aminosugar metabolism
Organism: Collinsella aerofaciens ERR1204034
14 reactions and 13 genes.

1. N-Acetylglucosamine Kinase, EC 2.7.1.59
   N-acetyl-D-glucosamine + ATP -> N-acetyl-D-glucosamine 6-phosphate(2-) + ADP + proton  (cytosol)

2. N-Acetylglucosamine-6-Phosphate Deacetylase, EC 3.5.1.25
   N-acetyl-D-glucosamine 6-phosphate(2-) + Water -> Acetate + D-Glucosamine 6-phosphate  (cytosol)
   Genes: ERR1204034.contigs.RAST.CDS.177

3. Glucosamine-6-Phosphate Deaminase, EC 3.5.99.6
   D-Glucosamine 6-phosphate + Water -> D-Fructose 6-phosphate + Ammonium  (cytosol)
   Genes: ERR1204034.contigs.RAST.CDS.1372

4. Glutamine-Fructose-6-Phosphate Transaminase, EC 2.6.1.16
   D-Fructose 6-phosphate + L-glutamine -> D-Glucosamine 6-phosphate + L-glutamate  (cytosol)
   Genes: ERR1204034.contigs.RAST.CDS.1481 or ERR1204034.contigs.RAST.CDS.1230 or ERR1204034.contigs.RAST.CDS.1490 or ERR1204034.contigs.RAST.CDS.735 or ERR1204034.contigs.RAST.CDS.1480

5. N-acetylmannosamine 6-phosphate epimerase, EC 5.1.3.9
   N-acetyl-D-mannosamine 6-phosphate(2-) <-> N-acetyl-D-glucosamine 6-phosphate(2-)  (cytosol)
   Genes: ERR1204034.contigs.RAST.CDS.832

6. N-Acetylneuraminate lyase, EC 4.1.3.3
   N-acetylneuraminate -> N-acetyl-D-mannosamine + Pyruvate  (cytosol)

7. N-Acetyl-D-Mannosamine Kinase, EC 2.7.1.60
   N-acetyl-D-mannosamine + ATP -> N-acetyl-D-mannosamine 6-phosphate(2-) + ADP + proton  (cytosol)
   Genes: ERR1204034.contigs.RAST.CDS.831

8. Hexokinase (D-Glucosamine:ATP), EC 2.7.1.1, 2.7.1.8
   ATP + D-Glucosamine -> ADP + D-Glucosamine 6-phosphate + proton  (cytosol)

9. UDP-N-Acetylglucosamine Diphosphorylase, EC 2.7.7.23
   N-Acetyl-D-glucosamine 1-phosphate + proton + UTP -> Diphosphate + UDP-N-acetyl-alpha-D-glucosamine(2-)  (cytosol)
   Genes: ERR1204034.contigs.RAST.CDS.1757 and ERR1204034.contigs.RAST.CDS.1757

10. UDP-N-acetylglucosamine 2-epimerase, EC 5.1.3.14
   UDP-N-acetyl-alpha-D-glucosamine(2-) <-> UDP-N-acetyl-D-mannosamine  (cytosol)

11. beta-1,4-N-acetylmannosaminyltransferase, EC 2.4.1.187
   UDP-N-acetyl-D-mannosamine + Undecaprenyl diphospho N-acetyl-glucosamine <-> N-Acetyl-beta-D-mannosaminyl-1,4-N-acetyl-D- glucosaminyldiphosphoundecaprenol + proton + UDP  (cytosol)

12. UDP-N-Acetylglucosamine 4-Epimerase, EC 5.1.3.7
   UDP-N-acetyl-alpha-D-glucosamine(2-) <-> UDP-N-acetyl-D-galactosamine(2-)  (cytosol)
   Genes: ERR1204034.contigs.RAST.CDS.76

13. UDP-N-acetylglucosamine 1-carboxyvinyltransferase (EC 2.5.1.7)
   Phosphoenolpyruvate + UDP-N-acetyl-alpha-D-glucosamine(2-) <-> hydrogenphosphate + UDP-N-acetyl-3-O-(1-carboxyvinyl)-D-glucosamine  (cytosol)
   Genes: ERR1204034.contigs.RAST.CDS.803

14. UDPgalactopyranose mutase, EC 5.4.99.9
   UDP-D-galactose(2-) -> UDP-D-galacto-1,4-furanose  (cytosol)
   Genes: ERR1204034.contigs.RAST.CDS.620